A KEGG organism pathway
Organism: Bifidobacterium fermentum (Prokaryotes > Bacteria > Actinomycetota > Bifidobacterium)
Genes are placed on KEGG's reference pathway by orthology. The organism may not use every step.

[Reaction sequence 1]
(1) D-Glucose 1-phosphate => dTDP-glucose. dTTP + D-Glucose 1-phosphate <=> Diphosphate + dTDP-glucose (R02328, EC 2.7.7.24). Catalysed by glucose-1-phosphate thymidylyltransferase: rfbA (QN062_05280).
(2) dTDP-glucose => dTDP-4-oxo-6-deoxy-D-glucose. dTDP-glucose <=> dTDP-4-oxo-6-deoxy-D-glucose + H2O (R06513, EC 4.2.1.46). Catalysed by dTDP-glucose 4,6-dehydratase: rfbB (QN062_05315).
(3) dTDP-4-oxo-6-deoxy-D-glucose <=> dTDP-4-dehydro-beta-L-rhamnose (R06514, EC 5.1.3.13). Catalysed by dTDP-4-dehydrorhamnose 3,5-epimerase/reductase: QN062_05310.
(4) dTDP-4-dehydro-beta-L-rhamnose => dTDP-L-rhamnose. dTDP-L-rhamnose + NADP+ <=> dTDP-4-dehydro-beta-L-rhamnose + NADPH + H+ (R02777, EC 1.1.1.133). Catalysed by dTDP-4-dehydrorhamnose 3,5-epimerase/reductase: QN062_05310.

[Further reactions]
D-Glucose 1-phosphate <=> D-Glucose 6-phosphate (R08639, EC 5.4.2.2). Catalysed by phosphoglucomutase: pgm (QN062_08420).
D-Glucose 6-phosphate <=> 1D-myo-Inositol 3-phosphate (R07324, EC 5.5.1.4). Catalysed by myo-inositol-1-phosphate synthase: QN062_07715.
1D-myo-Inositol 3-phosphate => myo-Inositol. 1D-myo-Inositol 3-phosphate + H2O <=> myo-Inositol + Orthophosphate (R01187, EC 3.1.3.25). Catalysed by myo-inositol-1(or 4)-monophosphatase: QN062_03050.
D-Glucose => D-Glucose 6-phosphate. ATP + D-Glucose <=> ADP + D-Glucose 6-phosphate (R00299, EC 2.7.1.2). Catalysed by glucokinase: QN062_00780, QN062_05050, QN062_09505.

Name of this pathway: Streptomycin biosynthesis - Bifidobacterium fermentum
KEGG pathway bfk00521
Class: Metabolism > Biosynthesis of other secondary metabolites

[Modules complete in this genome]
dTDP-L-Rha biosynthesis, Glc-1P => dTDP-L-Rha (M00793)
